# Thiamine metabolism - Moraxella veridica
KEGG pathway mvf00730
Organism: Moraxella veridica (Prokaryotes > Bacteria > other Gammaproteobacteria > Moraxella)
Projected from a reference pathway through KEGG orthologs, so not all of it need apply to this organism.
Only part of this genome's gene assignments is listed here.
Class: Metabolism > Metabolism of cofactors and vitamins

[Reactions]
Adenylyl-[sulfur-carrier protein] => Thiocarboxy-[sulfur-carrier protein]. [Enzyme]-S-sulfanylcysteine + Adenylyl-[sulfur-carrier protein] + Reduced acceptor <=> AMP + Thiocarboxy-[sulfur-carrier protein] + [Enzyme]-cysteine + Acceptor (R07461, EC 2.8.1.4). Catalysed by tRNA uracil 4-sulfurtransferase: thiI (ACE1C5_03385).
Aminoimidazole ribotide => 4-Amino-2-methyl-5-(phosphooxymethyl)pyrimidine. Aminoimidazole ribotide + S-Adenosyl-L-methionine <=> 4-Amino-2-methyl-5-(phosphooxymethyl)pyrimidine + 5'-Deoxyadenosine + L-Methionine + Formate + CO (R03472, EC 4.1.99.17). Catalysed by phosphomethylpyrimidine synthase: thiC (ACE1C5_10020).
Thiamin monophosphate => Thiamin diphosphate. ATP + Thiamin monophosphate <=> ADP + Thiamin diphosphate (R00617, EC 2.7.4.16). Catalysed by thiamine-monophosphate kinase: thiL (ACE1C5_09340).
Thiamin monophosphate => Thiamine. Thiamin monophosphate + H2O <=> Thiamine + Orthophosphate (R02135, EC 3.1.3.100). Catalysed by ribosome biogenesis GTPase / thiamine phosphate phosphatase: rsgA (ACE1C5_06260).
Thiamin diphosphate => Thiamin monophosphate. Thiamin diphosphate + H2O <=> Thiamin monophosphate + Orthophosphate (R00615, EC 3.6.1.-). Catalysed by ribosome biogenesis GTPase / thiamine phosphate phosphatase: rsgA.
Thiamin diphosphate => Thiamin triphosphate. Thiamin diphosphate + ADP <=> Thiamin triphosphate + AMP (R11319, EC 2.7.4.3). Catalysed by adenylate kinase: adk (ACE1C5_06090).
D-Glyceraldehyde 3-phosphate + Pyruvate => 1-Deoxy-D-xylulose 5-phosphate. Pyruvate + D-Glyceraldehyde 3-phosphate <=> 1-Deoxy-D-xylulose 5-phosphate + CO2 (R05636, EC 2.2.1.7). Catalysed by 1-deoxy-D-xylulose-5-phosphate synthase: dxs (ACE1C5_07085).
